# Cobalamin transport and metabolism - Gimesia algae
KEGG pathway gax04980
Organism: Gimesia algae (Prokaryotes > Bacteria > Planctomycetota > Gimesia)
Genes are placed on KEGG's reference pathway by orthology. The organism may not use every step.
Only part of this genome's gene assignments is listed here.
Class: Organismal Systems > Digestive system

[Genes]
metH (Pan161_32520): 5-methyltetrahydrofolate--homocysteine methyltransferase [K00548; EC 2.1.1.13]
